Organism: Imperialibacter roseus P4T, genome GCF_032999765.1 (Bacteroidota); 2 of 17 orthologous groups of one pathway present.

- Ycf3, Photosystem I assembly protein Ycf3, contains TPR repeats (COG5713): RT717_RS11250 (WP_317491833.1, 637 aa), RT717_RS26275 (WP_317489300.1, 433 aa), RT717_RS27780 (WP_317489566.1, 739 aa), RT717_RS27785 (WP_317489567.1, 692 aa)
- Ycf37, Photosystem I assembly protein Ycf37, contains TPR repeats (COG5714): RT717_RS03545 (WP_317490360.1, 738 aa), RT717_RS05965 (WP_317490824.1, 665 aa), RT717_RS09370 (WP_317491475.1, 973 aa), RT717_RS15815 (WP_317487354.1, 353 aa), RT717_RS16310 (WP_317487445.1, 393 aa)
Not found in this genome: PsaA (COG5701), PsaB (COG5702), PsaC (COG5703), PsaD (COG5704), PsaE (COG5705), PsaF (COG5706), PsaI (COG5707), PsaJ (COG5708), PsaK (COG5709), PsaL (COG5710), PsaM (COG5711), Ycf4 (COG5712), Ycf33 (COG5715), LHCA5 (COG5743), PsaX (COG5745)

Pathway or system: Photosystem I.
